# Amino acid metabolism > amino acid degradation > branched-chain amino acids > isovaleryl-CoA-dehydrogenase (IVDH)

Organism: Beta vulgaris subsp. vulgaris
Source: MapMan bin assignment (MapMan store resource 534)

Genes assigned to this bin (1):
- bv9_208200_roux

Identifier: 4.6.7.3
Parent bin: Amino acid metabolism > amino acid degradation > branched-chain amino acids
